EMBL GEMs Mycobacterium bohemicum DSM 44277, a genome-scale metabolic model of Mycobacterium bohemicum DSM 44277: subsystems with one or two reactions
The model file names no subsystems; reactions are grouped by the subsystem or pathway that their identifiers have in BiGG, VMH, KEGG or MetaCyc, so a group may be only a fragment of its pathway.

1. 3-oxoadipyl-CoA thiolase, EC 2.3.1.174
   Coenzyme A + 3-Oxoadipyl-CoA => Acetyl-CoA + Succinyl-CoA  (cytosol)
   Genes: WP_085180072.1 or WP_085182577.1 or WP_085183171.1
Subsystem: Benzoate degradation

1. 4-Aminobutyraldehyde:NAD+ oxidoreductase, EC 1.2.1.3
   4-Aminobutanal + H2O + Nicotinamide adenine dinucleotide phosphate => 4-Aminobutanoate + 2 H+ + Nicotinamide adenine dinucleotide phosphate - reduced  (cytosol)
   Genes: WP_085179382.1
Subsystem: Urea cycle and metabolism of amino groups

1. Acetyl-CoA synthase (propionate), EC 6.2.1.17
   ATP + Coenzyme A + Propionate (n-C3:0) => AMP + Propanoyl-CoA + Diphosphate  (cytosol)
   Genes: WP_085180941.1 or WP_085182336.1
2. Propionyl-CoA carboxylase, EC 6.4.1.3
   ATP + Bicarbonate + Propanoyl-CoA => ADP + H+ + (S)-Methylmalonyl-CoA + Phosphate  (cytosol)
   Genes: (WP_085181443.1 and WP_085181486.1) or (WP_085181443.1 and WP_085183087.1) or (WP_085181486.1 and WP_085182093.1) or (WP_085181497.1 and WP_085183086.1) or (WP_085182025.1 and WP_085183399.1)
Subsystem: Propanoate metabolism

1. Adenylate kinase (Inorganic triphosphate), EC 2.7.4.3
   AMP + Inorganic triphosphate <=> ADP + Diphosphate  (cytosol)
   Genes: WP_085179159.1
2. CTP synthase  NH3, EC 6.3.4.2
   ATP + Ammonium + UTP => ADP + CTP + 2 H+ + Phosphate  (cytosol)
   Genes: WP_085181845.1
Subsystem: Nucleotide Metabolism

1. Adenosine kinase
   Adenosine + GTP => AMP + GDP + H+  (cytosol)
   Genes: WP_085182287.1
2. Adenosine kinase
   Adenosine + DGTP => AMP + DGDP + H+  (cytosol)
   Genes: WP_085182287.1
Subsystem: Purine synthesis

1. Acetamide transport, extracellular
   Acetamide [extracellular space] <=> Acetamide [cytosol]
Subsystem: Transport of unknown mechanism

1. 4 amino 5 hydroxymethyl 2 methylpyrimidine synthetase
   5-amino-1-(5-phospho-D-ribosyl)imidazole + 2 H+ => 4-Amino-5-hydroxymethyl-2-methylpyrimidine + Glycolaldehyde + Phosphate  (cytosol)
   Genes: WP_085179507.1
Subsystem: Thiamine metabolism

1. Phosphoribosylaminoimidazole carboxylase, EC 4.1.1.21
   5-amino-1-(5-phospho-D-ribosyl)imidazole + CO2 <=> 5-amino-1-(5-phospho-D-ribosyl)imidazole-4-carboxylate + H+  (cytosol)
   Genes: WP_085182086.1 and WP_090350323.1
Subsystem: IMP Biosynthesis

1. Alcohol dehydrogenase  glycerol  NADP, EC 1.1.1.72
   D-Glyceraldehyde + H+ + Nicotinamide adenine dinucleotide phosphate - reduced => Glycerol + Nicotinamide adenine dinucleotide phosphate  (cytosol)
   Genes: WP_085180933.1 or WP_085181354.1
2. D-Glyceraldehyde dehydrogenase, EC 1.2.1.3
   D-Glyceraldehyde + H2O + Nicotinamide adenine dinucleotide => (R)-Glycerate + 2 H+ + Nicotinamide adenine dinucleotide - reduced  (cytosol)
   Genes: WP_085179382.1 or WP_085182220.1
Subsystem: Glycerolipid metabolism

1. S-adenosylmethione:2-demthylmenaquinone methyltransferase (menaquinone 8)
   2-Demethylmenaquinone 8 + S-Adenosyl-L-methionine + H+ => S-Adenosyl-L-homocysteine + Menaquinol 8  (cytosol)
   Genes: WP_085179491.1
Subsystem: Ubiquinone Biosynthesis

1. Arginase, EC 3.5.3.1
   L-Arginine + H2O => Urea + L Ornithine  (cytosol)
2. Ornithine transaminase, EC 2.6.1.13
   2-Oxoglutarate + L Ornithine => L-Glutamate + L-Glutamate 5-semialdehyde  (cytosol)
   Genes: WP_085182903.1
Subsystem: Amino acids and related molecules

1. Betaine-aldehyde dehydrogenase, EC 1.2.1.8
   Betaine aldehyde + H2O + Nicotinamide adenine dinucleotide => Glycine betaine + 2 H+ + Nicotinamide adenine dinucleotide - reduced  (cytosol)
   Genes: WP_085180936.1
2. Glycine-cleavage complex, EC 1.4.4.2
   Glycine + H+ + Lipoylprotein => CO2 + S Aminomethyldihydrolipoylprotein  (cytosol)
   Genes: WP_085182454.1
Subsystem: Glycine, serine and threonine metabolism

1. Beta-glucosidase, EC 3.2.1.74
   H2O + Cellobiose => 2 D-Glucose  (cytosol)
   Genes: WP_090350552.1
2. Alpha glucosidase, EC 3.2.1.20
   H2O + Maltose => 2 D-Glucose  (cytosol)
   Genes: WP_085183024.1
Subsystem: Starch and sucrose metabolism

1. Cellobiose phosphorylase, EC 2.4.1.20
   Phosphate + Cellobiose <=> D-Glucose 1-phosphate + D-Glucose  (cytosol)
Subsystem: Cellulose Metabolism

1. CHOLINE-SULFATASE-RXN, EC 3.1.6.6
   H2O + Choline sulfate => Choline + H+ + Sulfate  (cytosol)
   Genes: WP_085181108.1
Subsystem: Alternate Carbon and Nitrogen source, Amines and Polyamines Metabolism

1. DCTP deaminase, EC 3.5.4.13
   CTP + H+ + H2O => Ammonium + UTP  (cytosol)
   Genes: WP_085181758.1
2. Pyruvate kinase(5), EC 2.7.1.40
   H+ + IDP + Phosphoenolpyruvate => ITP + Pyruvate  (cytosol)
   Genes: WP_085179852.1
Subsystem: Pyrimidine metabolism

1. Dihydroneopterin aldolase
   Dihydroneopterin => Glycolaldehyde + 2 Amino 4 hydroxy 6 hydroxymethyl 7 8 dihydropteridine  (cytosol)
Subsystem: Folate biosynthesis

1. DHORD3, EC 1.3.3.1
   (S)-Dihydroorotate + Menaquinone 6 <=> Orotate + Menaquinol 6  (cytosol)
   Genes: WP_085178825.1
Subsystem: UTP/CTP de novo Synthesis

1. Dihydrouracil dehydrogenase (NADP), EC 1.3.1.2
   5,6-dihydrouracil + Nicotinamide adenine dinucleotide phosphate <=> H+ + Nicotinamide adenine dinucleotide phosphate - reduced + Uracil  (cytosol)
   Genes: WP_085180921.1
Subsystem: Pyrimidine catabolism

1. Formate Dehydrogenase(Ferredoxin dependent)
   CO2 + H+ + Ferredoxin (reduced form 4:2) => Formate + Ferredoxin (oxidized form 4:2)  (cytosol)
   Genes: WP_090350008.1
Subsystem: Wood Ljungadhl Pathway

1. FRDO, EC 1.18.1.2
   Nicotinamide adenine dinucleotide phosphate + Reduced ferredoxin <=> H+ + Nicotinamide adenine dinucleotide phosphate - reduced + Oxidized ferredoxin  (cytosol)
   Genes: WP_085183010.1 and WP_090349947.1
2. LDH D1
   D-Lactate + Menaquinone 6 => Pyruvate + Menaquinol 6  (cytosol)
Subsystem: Respiratory chain

1. Glycine cleavage complex, EC 2.1.2.10
   5,6,7,8-Tetrahydrofolate + S Aminomethyldihydrolipoylprotein => 5,10-Methylenetetrahydrofolate + Ammonium + Dihydrolipolprotein  (cytosol)
   Genes: WP_085182279.1
Subsystem: One carbon pool by folate

1. Glucan hydrolysis by beta-1,4- and beta-1,3 glucosidase
   3 H2O + Beta-1,3/1,4-glucan (Barley, n=4, Glc beta1->3,4 Glc) => 4 D-Glucose  (cytosol)
   Genes: WP_090350552.1
2. Glucan hydrolysis by beta-1,4- and beta-1,3 glucosidase
   5 H2O + Beta-1,3/1,4-glucan (Barley, n=6, Glc beta1->3,4 Glc) => 6 D-Glucose  (cytosol)
   Genes: WP_090350552.1
Subsystem: Glucan Metabolism

1. Glycerate kinase, EC 2.7.1.31
   ATP + (R)-Glycerate => 3-Phospho-D-glycerate + ADP + H+  (cytosol)
Subsystem: Glyoxylate Metabolism

1. Glyoxalase I; Ni-dependent, EC 4.4.1.5
   (R)-S-Lactoylglutathione <=> Reduced glutathione + Methylglyoxal  (cytosol)
Subsystem: Calvin cycle/Pentose phosphate pathway

1. Glutathione peridoxase, EC 1.11.1.9
   2 Reduced glutathione + Hydrogen peroxide => Oxidized glutathione + 2 H2O  (cytosol)
   Genes: WP_085181544.1
Subsystem: Glutathione metabolism

1. HCO3 equilibration reaction, EC 4.2.1.1
   CO2 + H2O <=> H+ + Bicarbonate  (cytosol)
   Genes: WP_085182791.1 or WP_085183232.1 or WP_090350371.1 (can also be spontaneous)
Subsystem: Butanoate metabolism

1. Hydroxymethylglutaryl-CoA lyase, EC 4.1.3.4
   Hydroxymethylglutaryl CoA => Acetoacetate + Acetyl-CoA  (cytosol)
   Genes: WP_090350599.1
Subsystem: Terpenoid backbone biosynthesis

1. HSDx, EC 1.1.1.3
   L-Homoserine + Nicotinamide adenine dinucleotide <=> L-Aspartate 4-semialdehyde + H+ + Nicotinamide adenine dinucleotide - reduced  (cytosol)
   Genes: WP_085183219.1
2. L-allo-Threonine Aldolase, EC 4.1.2.5
   L-Allo-threonine => Acetaldehyde + Glycine  (cytosol)
Subsystem: Glycine, serine, alanine, and threonine metabolism

1. Potassium transport out via proton antiport
   Potassium [cytosol] + H+ [extracellular space] => H+ [cytosol] + Potassium [extracellular space]
   Genes: WP_085182051.1
2. Nitrite transport, extracellular
   Nitrite [cytosol] => Nitrite [extracellular space]
   Genes: WP_085182182.1 or WP_085182185.1
Subsystem: Channel-type facilitator

1. Laminaribiase
   H2O + Laminaribiose => 2 D-Glucose  (cytosol)
   Genes: WP_090350552.1
Subsystem: Laminarine Metabolism

1. Myo Inositol 1 phosphate synthase, EC 5.5.1.4
   D-Glucose 6-phosphate => 1D-myo-Inositol 1-phosphate  (cytosol)
   Genes: WP_085179755.1
Subsystem: Inositol phosphate metabolism

1. Methylmalonate-semialdehyde dehydrogenase (propanol), EC 1.2.1.87
   Coenzyme A + Nicotinamide adenine dinucleotide + Propanal <=> H+ + Nicotinamide adenine dinucleotide - reduced + Propanoyl-CoA  (cytosol)
   Genes: WP_085179146.1
Subsystem: 1 2 Propanediol Catabolism

1. Methylmalonate-semialdehyde dehydrogenase (malonic semialdehyde), EC 1.2.1.27
   Coenzyme A + Malonate semialdehyde + Nicotinamide adenine dinucleotide => Acetyl-CoA + CO2 + Nicotinamide adenine dinucleotide - reduced  (cytosol)
   Genes: WP_085179146.1
Subsystem: Inositol Metabolism

1. MOTS
   Maltoheptaose => Maltooligosyltrehalose  (cytosol)
   Genes: WP_085180240.1
2. MOTH
   H2O + Maltooligosyltrehalose => Maltopentaose + Trehalose  (cytosol)
   Genes: WP_085180241.1
Subsystem: Sugar Metabolism

1. Nicotinate-mononucleotide adenylyltransferase, EC 6.3.5.1
   ATP + Deamino-NAD+ + L-Glutamine + H2O => AMP + L-Glutamate + H+ + Nicotinamide adenine dinucleotide + Diphosphate  (cytosol)
   Genes: WP_085182993.1
2. Nicotinamide ribonucleotide phosphohydrolase, EC 3.1.3.5
   H2O + NMN => Phosphate + N Ribosylnicotinamide C11H15N2O5  (cytosol)
Subsystem: NAD Metabolism

1. NAPRTase, EC 2.4.2.11
   H+ + Nicotinate + 5-Phospho-alpha-D-ribose 1-diphosphate => Nicotinate D-ribonucleotide + Diphosphate  (cytosol)
   Genes: WP_085183186.1
Subsystem: Nicotinate and nicotinamide metabolism

1. Nucleoside diphosphate kinase  ATPIDP, EC 2.7.4.6
   ATP + IDP => ADP + ITP  (cytosol)
   Genes: WP_085183001.1
Subsystem: Purine metabolism

1. Ammomnium proton dissociation
   H+ + Ammonia <=> Ammonium  (cytosol)
   Genes: none (spontaneous)
Subsystem: Other

1. Nucleoside-triphosphatase (ATP), EC 3.6.4.9
   ATP + H2O => ADP + H+ + Phosphate  (cytosol)
   Genes: WP_085178841.1 or WP_085182036.1 or WP_090350244.1
2. ATP maintenance requirement, EC 3.6.1.15, 3.6.1.3, 3.6.1.5
   ATP + H2O => ADP + H+ + Phosphate  (cytosol)
   Genes: none (spontaneous)
Subsystem: Biomass and maintenance functions

1. NTRARz
   Nitrate + Reduced thioredoxin => H2O + Nitrite + Oxidized thioredoxin  (cytosol)
   Genes: WP_085182434.1
Subsystem: Nitrite metabolism

1. Oxalate decarboxylase, EC 4.1.1.2
   H+ + Oxalate => CO2 + Formate  (cytosol)
Subsystem: Photorespiration/Glyoxylate Degredation

1. Pyruvate dehydrogenase (lipoamide), EC 1.2.4.1
   H+ + Pyruvate + Lipoamide => CO2 + S-Acetyldihydrolipoamide  (cytosol)
   Genes: WP_085179378.1 or WP_090350220.1
2. Pyruvate dehydrogenase (dihydrolipoamide) reversible, EC 2.3.1.12
   Coenzyme A + S-Acetyldihydrolipoamide <=> Acetyl-CoA + Dihydrolipoamide  (cytosol)
Subsystem: Gluconeogenesis

1. L-Phenylalanine carboxy-lyase, EC 4.1.1.53
   H+ + L-Phenylalanine => CO2 + Phenethylamine  (cytosol)
   Genes: WP_085180007.1
2. Phenethylamine oxidase, EC 1.4.3.6
   H2O + O2 + Phenethylamine => Hydrogen peroxide + Ammonium + Phenylacetaldehyde  (cytosol)
Subsystem: Phenylalanine metabolism

1. Polyphosphate kinase
   ATP + Diphosphate => ADP + Inorganic triphosphate  (cytosol)
   Genes: WP_085180728.1 or WP_090349833.1
2. Polyphosphate kinase
   ATP + Phosphate => ADP + Diphosphate  (cytosol)
   Genes: WP_090349833.1
Subsystem: Respiration

1. 4'-Phosphopantothenate:L-cysteine ligase, EC 6.3.2.5
   D-4'-Phosphopantothenate + ATP + L-Cysteine => N-((R)-4-Phosphopantothenoyl)-L-cysteine + AMP + H+ + Diphosphate  (cytosol)
   Genes: WP_085179920.1
Subsystem: CoA Biosynthesis

1. Sulfate adenylyltransferase, EC 2.7.7.4
   ATP + H+ + Sulfate => Adenosine 5'-phosphosulfate + Diphosphate  (cytosol)
   Genes: WP_085180563.1
Subsystem: Nucleotides

1. D sorbitol dehydrogenase  D fructose producing, EC 1.1.1.15
   Nicotinamide adenine dinucleotide + D-Sorbitol => D-Fructose + H+ + Nicotinamide adenine dinucleotide - reduced  (cytosol)
   Genes: WP_085179168.1
Subsystem: Fructose and mannose metabolism

1. D sorbitol transport in via proton symport
   H+ [extracellular space] + D-Sorbitol [extracellular space] => H+ [cytosol] + D-Sorbitol [cytosol]
Subsystem: Secondary transporters

1. SHCHCS
   Isochorismate + Succinic semialdehyde => 2-Succinyl-6-hydroxy-2,4-cyclohexadiene-1-carboxylate + Pyruvate  (cytosol)
Subsystem: Cofactor Metabolism

1. Hydrogen peroxide reductase (thioredoxin), EC 1.11.1.16
   Hydrogen peroxide + Reduced thioredoxin => 2 H2O + Oxidized thioredoxin  (cytosol)
   Genes: WP_085181544.1 or (WP_085179656.1 and WP_085183098.1) or (WP_085183098.1 and WP_085183191.1)
Subsystem: Cofactor and Prosthetic Group Metabolism

1. Tryptophan transaminase, EC 2.6.1.27
   2-Oxoglutarate + L-Tryptophan <=> L-Glutamate + Indolepyruvate  (cytosol)
   Genes: WP_085180245.1 or WP_085183233.1
Subsystem: Tryptophan metabolism

1. Urease, EC 3.5.1.5
   2 H+ + H2O + Urea => CO2 + 2 Ammonium  (cytosol)
   Genes: WP_085182404.1 and WP_085182405.1 and WP_085182406.1
Subsystem: UREA CYCLE

1. Uricase, EC 1.7.3.3
   2 H2O + O2 + Urate => Allantoin + CO2 + Hydrogen peroxide  (cytosol)
Subsystem: Nucleotides and nucleic acids

1. Exo-xylosidase
   2 H2O + Xylotriose <=> 3 D-Xylose  (cytosol)
   Genes: WP_090350552.1
2. Exo-xylosidase
   H2O + Xylobiose <=> 2 D-Xylose  (cytosol)
   Genes: WP_090350552.1
Subsystem: Xylan Metabolism